UDP-N-acetyl-alpha-D-glucosamine biosynthesis in Microvirga lupini

Class: Nucleotide-sugar biosynthesis. Proteins placed by automatic annotation (unreviewed entries).

Sub-pathway: UDP-N-acetyl-alpha-D-glucosamine from N-acetyl-alpha-D-glucosamine 1-phosphate
Step 1 of 1: UDP-N-acetylglucosamine diphosphorylase (EC 2.7.7.23); glucosamine-1-phosphate N-acetyltransferase (EC 2.3.1.157). Genes: glmU (FHR70_002352, A0A7W4VLB5)
  N-acetyl-alpha-D-glucosamine 1-phosphate + UTP + H(+) = UDP-N-acetyl-alpha-D-glucosamine + diphosphate [RHEA:13509]
  alpha-D-glucosamine 1-phosphate + acetyl-CoA = N-acetyl-alpha-D-glucosamine 1-phosphate + CoA + H(+) [RHEA:13725]
